Organism: Lonchura striata. Proteins placed by automatic annotation (unreviewed entries).

Sub-pathway: L-arginine from L-ornithine and carbamoyl phosphate
Step 2 of 3: argininosuccinate synthase (EC 6.3.4.5). Genes: ASS1 (RLOC_00002673, A0A218V1Q9)
  L-citrulline + L-aspartate + ATP = 2-(N(omega)-L-arginino)succinate + AMP + diphosphate + H(+) [RHEA:10932]

Pathway: L-arginine biosynthesis (amino-acid biosynthesis) in Lonchura striata.
